MapMan bin: Vesicle trafficking > post-Golgi trafficking > target membrane fusion > regulation > regulatory protein (alpha-SNAP/SEC17)
Species: Petunia axillaris
Database: MapMan bin assignment (PLAZA 5.0)
Identifier: 22.3.5.2.5
Parent bin: Vesicle trafficking > post-Golgi trafficking > target membrane fusion > regulation

Genes assigned to this bin (2):
- Peaxi162Scf00284g00131
- Peaxi162Scf01149g00016
